Subunit: TAFA2
Organism: Homo sapiens

Predicted complexes listed under this subunit:
1. CPE, TAFA2 [hu.MAP3]
2. RIMOC1, CPE, TAFA2 [hu.MAP3]
3. RIMOC1, TAFA2, SPMIP5 [hu.MAP3]
4. DEFB135, ATRNL1, TAFA2 [hu.MAP3]
5. DEFB135, ATRNL1, TAFA2, RNF157 [hu.MAP3]
6. RIMOC1, DEFB135, ATRNL1, TAFA2, RNF157 [hu.MAP3]